MapMan bin: Protein biosynthesis > ribosome biogenesis > small ribosomal subunit (SSU) > SSU proteome > component RPS3a
Species: Daucus carota
Database: MapMan bin assignment (PLAZA 5.0)
Identifier: 17.1.3.1.4
Parent bin: Protein biosynthesis > ribosome biogenesis > small ribosomal subunit (SSU) > SSU proteome

Genes assigned to this bin (3):
- DCAR_000299
- DCAR_019093
- DCAR_022874
